Gut microbiome atlas model msp_1387: Terpenoid backbone biosynthesis
Organism: unclassified Desulfovibrio (metagenomic species pangenome msp_1387)
13 reactions.
The model file names no subsystems; reactions are grouped by the subsystem or pathway that their identifiers have in BiGG, VMH, KEGG or MetaCyc, so a group may be only a fragment of its pathway.

1. (R)-Mevalonate:NAD+ oxidoreductase (CoA-acetylating), EC 1.1.1.88
   2 NAD + CoA + Mevalonic acid <=> 2 NADH + 2 H+ + HMG-CoA  (cytosol)

2. ATP:(R)-5-phosphomevalonate phosphotransferase, EC 2.7.4.2
   ATP + 5-phosphomevalonate <=> ADP + 5-diphosphomevalonate  (cytosol)

3. ATP:(R)-5-diphosphomevalonate carboxy-lyase (dehydrating), EC 4.1.1.33
   ATP + 5-diphosphomevalonate => ADP + Phosphate + CO2 + Isopentenyldiphosphate  (cytosol)

4. Isopentenyl-diphosphate delta3-delta2-isomerase, EC 5.3.3.2
   Isopentenyldiphosphate <=> DMAPP  (cytosol)

5. Dimethylallyl-diphosphate:isopentenyl-diphosphate, EC 2.5.1.1, 2.5.1.10, 2.5.1.29
   Isopentenyldiphosphate + DMAPP => PPi + Geranyldiphosphate  (cytosol)

6. Geranyl-diphosphate:isopentenyl-diphosphate geranyltrans-transferase, EC 2.5.1.1, 2.5.1.10, 2.5.1.29
   Isopentenyldiphosphate + Geranyldiphosphate => PPi + Farnesyldiphosphate  (cytosol)

7. decaprenyl synthase, EC 2.5.1.91
   7 Isopentenyldiphosphate + Farnesyldiphosphate => 7 PPi + all trans Decaprenyl diphosphate  (cytosol)

8. CTP: 2-C-Methyl-D-erythritol 4-phosphate cytidylyltransferase, EC 2.7.7.60
   CTP + 2-C-methyl-D-erythritol4-phosphate <=> PPi + 4--cytidine5-diphospho-2-C-methyl-D-erythritol  (cytosol)

9. ATP: 4-(Cytidine 5'-diphospho)-2-C-methyl-D-erythritol, EC 2.7.1.148
   ATP + 4--cytidine5-diphospho-2-C-methyl-D-erythritol <=> ADP + 2-phospho-4--cytidine5-diphospho-2-C-methyl-D-erythritol  (cytosol)

10. 2-Phospho-4-(cytidine 5'-diphospho)-2-C-methyl-D-erythritol, EC 4.6.1.12
   CMP + 2-C-methyl-D-erythritol2-4-cyclodiphosphate => 2-phospho-4--cytidine5-diphospho-2-C-methyl-D-erythritol  (cytosol)

11. 1-Deoxy-D-xylulose-5-phosphate isomeroreductase, EC 1.1.1.267
   NADP + 2-C-methyl-D-erythritol4-phosphate <=> NADPH + H+ + 1-deoxy-D-xylulose5-phosphate  (cytosol)

12. isopentenyl-diphosphate:NAD(P)+ oxidoreductase, EC 1.17.1.2
   NADPH + H+ + 1-Hydroxy-2-methyl-2-butenyl 4-diphosphate => H2O + NADP + Isopentenyldiphosphate  (cytosol)

13. 1-hydroxy-2-methyl-2-(E)-butenyl 4-diphosphate reductase (dmpp), EC 1.17.1.2
   NADH + H+ + 1-Hydroxy-2-methyl-2-butenyl 4-diphosphate => H2O + NAD + DMAPP  (cytosol)